# Chloroalkane and chloroalkene degradation - Christensenella minuta
KEGG pathway cmiu00625
Organism: Christensenella minuta (Prokaryotes > Bacteria > Clostridia > Christensenella)
Derived from the reference map by orthology, which does not show that the pathway is active here.
Class: Metabolism > Xenobiotics biodegradation and metabolism

## Reactions
Chloroacetaldehyde => Chloroacetic acid. Chloroacetaldehyde + NAD+ + H2O <=> Chloroacetic acid + NADH + H+ (R05286, EC 1.2.1.3). Catalysed by aldehyde dehydrogenase (NAD+): B1H56_02180, B1H56_02515.
trans-3-Chloroallyl aldehyde => trans-3-Chloroacrylic acid. trans-3-Chloroallyl aldehyde + H2O <=> trans-3-Chloroacrylic acid + 2 H+ (R05237, EC 1.2.1.3). Catalysed by aldehyde dehydrogenase (NAD+): B1H56_02180, B1H56_02515.
cis-3-Chloroallyl aldehyde => cis-3-Chloroacrylic acid. cis-3-Chloroallyl aldehyde + H2O <=> cis-3-Chloroacrylic acid + 2 H+ (R05238, EC 1.2.1.3). Catalysed by aldehyde dehydrogenase (NAD+): B1H56_02180, B1H56_02515.
Acetylene => Ethylene. Acetylene + Reduced ferredoxin + 2 H+ + ATP + H2O <=> Ethylene + Oxidized ferredoxin + ADP + Orthophosphate (R05496, EC 1.18.6.1). Catalysed by nitrogenase iron protein NifH: B1H56_10540.
